CoA synthesis in Tetragenococcus koreensis NBRC 106072
Subsystem of AGORA2 Tetragenococcus koreensis NBRC 106072, a genome-scale metabolic model of Tetragenococcus koreensis NBRC 106072, version 2.01. It holds 8 reactions and 7 genes.

- apoprotein + CoA → acyl carrier protein + H+ + adenosine 3,5-bismonophosphate(4-) in the cytosol. acyl-carrier protein synthase (EC 2.7.8.7), encoded by Tetragenococcus_koreensis_NBRC_106072__.RAST.CDS.1976.
- 2-Dehydropantoate + H+ + NADPH ⇌ NADP+ + (R)-Pantoate in the cytosol. 2 dehydropantoate 2 reductase (EC 1.1.1.169), encoded by Tetragenococcus_koreensis_NBRC_106072__.RAST.CDS.1299.
- ATP + (R)-Pantothenate → D-4-Phosphopantothenate + ADP + H+ in the cytosol. Pantothenate Kinase (EC 2.7.1.33), encoded by Tetragenococcus_koreensis_NBRC_106072__.RAST.CDS.1193.
- D-4-Phosphopantothenate + ATP + L-cysteine → N-((R)-4-Phosphopantothenoyl)-L-cysteine + AMP + H+ + Diphosphate in the cytosol. Phosphopantothenate-Cysteine Ligase (EC 6.3.2.-, 6.3.2.5), encoded by Tetragenococcus_koreensis_NBRC_106072__.RAST.CDS.569 or Tetragenococcus_koreensis_NBRC_106072__.RAST.CDS.570.
- N-((R)-4-Phosphopantothenoyl)-L-cysteine + H+ → CO2 + Pantetheine 4-phosphate in the cytosol. Phosphopantothenoylcysteine Decarboxylase (EC 4.1.1.36), encoded by Tetragenococcus_koreensis_NBRC_106072__.RAST.CDS.569 and (Tetragenococcus_koreensis_NBRC_106072__.RAST.CDS.570 or Tetragenococcus_koreensis_NBRC_106072__.RAST.CDS.569).
- ATP + H+ + Pantetheine 4-phosphate → Dephospho-CoA + Diphosphate in the cytosol. Phosphopantetheine Adenylyltransferase (Ec 2.7.7.3), encoded by Tetragenococcus_koreensis_NBRC_106072__.RAST.CDS.1401.
- ATP + Dephospho-CoA → ADP + CoA + H+ in the cytosol. Dephospho Coenzyme A Kinase (EC 2.7.1.24), encoded by Tetragenococcus_koreensis_NBRC_106072__.RAST.CDS.1064.
- D-4-Phosphopantothenate + CTP + L-cysteine → N-((R)-4-Phosphopantothenoyl)-L-cysteine + CMP + H+ + Diphosphate in the cytosol. (R)-4-Phosphopantothenate:L-Cysteine Ligase Ec:6.3.2.5, encoded by Tetragenococcus_koreensis_NBRC_106072__.RAST.CDS.570 or Tetragenococcus_koreensis_NBRC_106072__.RAST.CDS.569.

Genes: Tetragenococcus_koreensis_NBRC_106072__.RAST.CDS.1976, Tetragenococcus_koreensis_NBRC_106072__.RAST.CDS.1064, Tetragenococcus_koreensis_NBRC_106072__.RAST.CDS.1299, Tetragenococcus_koreensis_NBRC_106072__.RAST.CDS.1193, Tetragenococcus_koreensis_NBRC_106072__.RAST.CDS.569, Tetragenococcus_koreensis_NBRC_106072__.RAST.CDS.570, Tetragenococcus_koreensis_NBRC_106072__.RAST.CDS.1401